Organism: Citrus clementina
Source: MapMan bin assignment (PLAZA 5.0)

Genes assigned to this bin (1):
- LOC18047172 (50S ribosomal protein L24)

MapMan bin: Protein biosynthesis > organelle machinery > mitochondrial ribosome > large ribosomal subunit proteome > component mtRPL24
Identifier: 17.7.1.1.23
Parent bin: Protein biosynthesis > organelle machinery > mitochondrial ribosome > large ribosomal subunit proteome
